Acinetobacter pittii BM4623

Carbohydrate-active enzymes of this genome, by CAZy family (locus or protein name [GenBank protein]).
Taxonomy ID: 48296
Lineage: cellular organisms; Bacteria; Pseudomonadati; Pseudomonadota; Gammaproteobacteria; Moraxellales; Moraxellaceae; Acinetobacter; Acinetobacter calcoaceticus/baumannii complex
Glycoside Hydrolases (GH) in 20 proteins; GlycosylTransferases (GT) in 24 proteins; Carbohydrate Esterases (CE) in 3 proteins; Carbohydrate-Binding Modules (CBM) in 4 proteins

GH3
  OFU58_16580 (NagZ) [WGM24262.1]
GH23
  OFU58_13745 [WGM23741.1]
  OFU58_04645 (YfhD) [WGM25587.1]
  OFU58_04630 [WGM25584.1]
  OFU58_03965 [WGM25466.1]
  OFU58_02545 (SlT) [WGM25211.1]
  OFU58_18155 [WGM24560.1]
GH23+CBM50+CBM50+CBM50+CBM50+CBM50+CBM50+CBM50+CBM50
  OFU58_13550 (MltD) [WGM23703.1]
GH24
  OFU58_04020 [WGM25477.1]
  OFU58_07570 [WGM26138.1]
GH25
  OFU58_18080 (YegX) [WGM24546.1]
GH73
  OFU58_00595 [WGM24858.1]
GH103
  OFU58_19105 [WGM24727.1]
  OFU58_06030 (MltB) [WGM25847.1]
GH108
  OFU58_13695 [WGM23731.1]
  OFU58_07205 [WGM26067.1]
  OFU58_12790 [WGM23563.1]
GHnc
  OFU58_05090 (MltG) [WGM25673.1]
  OFU58_06025 [WGM25846.1]
GT2
  OFU58_16480 [WGM24243.1]
  OFU58_18780 [WGM24669.1]
  OFU58_18770 [WGM24667.1]
  OFU58_05305 (IcaA) [WGM25712.1]
  OFU58_02990 (LpsC) [WGM25284.1]
  OFU58_12685 [WGM23542.1]
  OFU58_06865 (PgaC) [WGM26001.1]
  OFU58_14485 (PgaC) [WGM23883.1]
  OFU58_18795 [WGM24672.1]
GT4
  OFU58_16900 (LpsB) [WGM24324.1]
  OFU58_18790 [WGM24671.1]
  OFU58_16570 [WGM26643.1]
  OFU58_18775 [WGM24668.1]
  OFU58_02995 (LpsE) [WGM25285.1]
GT19
  OFU58_10145 (LpxB) [WGM23073.1]
GT20
  OFU58_15230 (OtsA) [WGM24018.1]
GT25
  OFU58_03005 [WGM25287.1]
GT28
  OFU58_00730 (MurG) [WGM24885.1]
GT30
  OFU58_00850 (KdtA) [WGM24908.1]
GT51
  OFU58_14240 (MtgA) [WGM23837.1]
  OFU58_06205 (MrcB) [WGM25879.1]
  OFU58_01670 (PonA) [WGM25052.1]
GT119
  OFU58_17850 (FtsW) [WGM24501.1]
  OFU58_06035 (RodA) [WGM25848.1]
CE4
  OFU58_00655 (PuuE) [WGM24870.1]
CE4+GH153
  OFU58_14490 (PgaB) [WGM23884.1]
CE11
  OFU58_00760 (LpxC) [WGM24891.1]
CBM50
  OFU58_15145 (LysM) [WGM24001.1]
  OFU58_18220 [WGM24567.1]
  OFU58_05590 (NlpD) [WGM25766.1]